# Motor proteins - Anopheles merus
KEGG pathway amer04814
Organism: Anopheles merus (Eukaryotes > Animals > Insects > Diptera)
Projected from a reference pathway through KEGG orthologs, so not all of it need apply to this organism.
Only part of this genome's gene assignments is listed here.
Class: Cellular Processes > Cell motility

Genes:
* DCTN1-p150 (121590807): dynactin subunit 1 isoform X1 [K04648]
* 121587822: actin-5C [K05692]
* 121598616: actin-1 [K05692]
* 121588134: tubulin alpha-1 chain-like [K07374]
* 121588135: tubulin alpha-1 chain-like [K07374]
* 121589562: tubulin alpha chain-like isoform X1 [K07374]
* 121590932: tubulin alpha-3 chain-like [K07374]
* 121591819: tubulin alpha-8 chain-like isoform X1 [K07374]
* 121599630: tubulin alpha-1 chain [K07374]
* 121591686: tubulin beta chain-like isoform X1 [K07375]
* 121594348: tubulin beta chain-like [K07375]
* 121597552: tubulin beta chain-like [K07375]
* 121598221: tubulin beta-1 chain [K07375]
* betaTub60D (121599320): tubulin beta-3 chain [K07375]
* zip (121594842): myosin heavy chain 9/10/11/14 [K10352]
* Myo95E (121589848): unconventional myosin-Ib [K10356]
* Myo31DF (121597708): unconventional myosin ID [K10356]
* Myo61F (121598546): unconventional myosin IC isoform X1 [K10356]
* didum (121592041): unconventional myosin-Va isoform X1 [K10357]
* jar (121587921): myosin VI [K10358]
* 121590110: myosin IX [K10360]
* Myo10A (121591853): unconventional myosin-XV [K10361]
* Mhcl (121600364): myosin XVIII [K10362]
* cpa (121591567): F-actin-capping protein subunit alpha [K10364]
* cpb (121596834): F-actin-capping protein subunit beta [K10365]
* Tm2 (121603459): tropomyosin 2 [K10374]
* 121595325: tubulin gamma-1 chain-like [K10389]
* unc-104 (121598311): kinesin family member 1 [K10392]
* Klp10A (121590868): kinesin-like protein KIF2A isoform X1 [K10393]
* Klp64D (121590615): kinesin family member 3A [K10394]
* 121594747: kinesin family member 4 [K10395]
* Khc (121596627): kinesin family member 5 (plus-end-directed kinesin ATPase) [K10396; EC 5.6.1.3]
* Klp61F (121592066): kinesin-like protein Klp61F [K10398]
* 121600595: kinesin family member 12 [K10399]
* Klp67A (121591545): kinesin family member 18A [K10401]
* sub (121594919): kinesin-like protein subito isoform X1 [K10402]
* 121595317: kinesin family member 26 [K10404]
* 121590838: protein claret segregational [K10405; EC 5.6.1.4]
* 121596838: kinesin light chain-like [K10407]
* 121602923: kinesin light chain-like [K10407]
* 121597133: dynein axonemal intermediate chain 1 [K10409]
* Dnali1 (121590290): dynein axonemal light intermediate chain 1 [K10410]
* 121592860: dynein axonemal light chain 4 [K10412]
* Dhc64C (121589935): dynein heavy chain, cytoplasmic isoform X1 [K10413]
* btv (121599741): cytoplasmic dynein 2 heavy chain 1 [K10414]
* sw (121592470): cytoplasmic dynein 1 intermediate chain isoform X1 [K10415]
* 121589086: cytoplasmic dynein 1 light intermediate chain 2-like isoform X1 [K10416]
* Dlic (121597255): cytoplasmic dynein 1 light intermediate chain 2 [K10416]
* 121597716: cytoplasmic dynein 2 light intermediate chain 1 [K10417]
* 121587659: dynein light chain LC8-type [K10418]
* robl (121590354): dynein light chain roadblock-type 2 [K10419]
* DCTN2-p50 (121600393): dynactin subunit 2 [K10424]
* DCTN3-p24 (121590173): uncharacterized protein LOC121590173 [K10425]
* DCTN4-p62 (121592467): dynactin subunit 4 [K10426]
* DCTN5-p25 (121597532): dynactin subunit 5 [K10427]
* DCTN6-p27 (121592611): dynactin subunit 6 [K10428]
* 121601351: dynein intermediate chain 3, ciliary-like [K11143]
* cmet (121592096): centromere-associated protein E [K11498]
* wupA (121599612): troponin I, cardiac muscle [K12044]
* TpnT (121588900): troponin T, fast skeletal muscle [K12046]
* Mlc-c (121597065): myosin light chain 6 [K12751]
* hook (121596532): protein hook [K16536]
* Arp1 (121588158): actin-related protein 1 [K16575]
* Arp10 (121598846): actin-related protein 10 [K16576]
* 121587939: bicaudal D-related protein homolog isoform X1 [K16756]
* 121602692: bicaudal D-related protein homolog isoform X1 [K16756]
* pav (121591411): kinesin-like protein KIF23 [K17387]
* Mhc (121597749): myosin heavy chain 6/7 [K17751]
* Khc-73 (121591383): kinesin family member 13 [K17914]
* neb (121596815): kinesin family member 14 [K17915]
* 121590852: kinesin family member 16B [K17916]
* 121602435: kinesin-like protein Klp68D [K20196]
* Kif3C (121589394): kinesin family member 17 [K20198]
* Klp31E (121595247): kinesin family member 21 [K24185]
* 121594284: dynein axonemal intermediate chain 4 [K24723]
* Kap3 (121603411): kinesin-associated protein 3 [K25388]
